7,8-dihydroneopterin triphosphate biosynthesis in Microlunatus kandeliicorticis

Class: Cofactor biosynthesis. Proteins placed by automatic annotation (unreviewed entries).

Sub-pathway: 7,8-dihydroneopterin triphosphate from GTP
Step 1 of 1: GTP cyclohydrolase I (EC 3.5.4.16). Genes: folE (FHX74_000315, A0A7W3P4C0)
  GTP + H2O = 7,8-dihydroneopterin 3'-triphosphate + formate + H(+) [RHEA:17473]
